Organism: Calamus simplicifolius
Source: MapMan bin assignment (PLAZA 5.0)

Genes assigned to this bin (1):
- CALSI_Maker00001425

MapMan bin: Multi-process regulation > Programmed Cell Death (PCD) system > CPR5-CKI signalling pathway > regulatory nucleoporin (CPR5)
Identifier: 27.2.9.1
Parent bin: Multi-process regulation > Programmed Cell Death (PCD) system > CPR5-CKI signalling pathway
